FMN biosynthesis in Celerinatantimonas diazotrophica

Class: Cofactor biosynthesis. Proteins placed by automatic annotation (unreviewed entries).

Sub-pathway: FMN from riboflavin (ATP route)
Step 1 of 1: riboflavin kinase (EC 2.7.1.26); FAD synthase (EC 2.7.7.2). Genes: EV690_3193 (A0A4R1JAB3)
  riboflavin + ATP = FMN + ADP + H(+) [RHEA:14357]
  FMN + ATP + H(+) = FAD + diphosphate [RHEA:17237]
